EMBL GEMs Caldisericum exile AZM16c01: Valine, leucine and isoleucine degradation
Organism: Caldisericum exile AZM16c01
4 reactions.
The model file names no subsystems; reactions are grouped by the subsystem or pathway that their identifiers have in BiGG, VMH, KEGG or MetaCyc, so a group may be only a fragment of its pathway.

reaction | equation | compartment | EC | gene rule | PMID
3-hydroxyacyl-CoA dehydratase (3-hydroxyisobutyryl-CoA) (mitochondria) | H2O + 2-Methylprop-2-enoyl-CoA → (S)-3-Hydroxyisobutyryl-CoA | cytosol | 4.2.1.17 | - | -
2 Methylprop 2 enoyl CoA  2 Methylbut 2 enoyl CoA | H2O + Trans-2-Methylbut-2-enoyl-CoA ⇌ (S)-3-Hydroxy-2-methylbutyryl-CoA | cytosol | 4.2.1.17 | - | -
3 hydroxyacyl CoA dehydrogenase  2 Methylacetoacetyl CoA | NAD+ + (S)-3-Hydroxy-2-methylbutyryl-CoA ⇌ H+ + NADH + 2-Methyl-3-acetoacetyl-CoA | cytosol | 1.1.1.35 | - | -
2-Methylacetyl-CoA thiolase | CoA + 2-Methyl-3-acetoacetyl-CoA → Acetyl-CoA + Propanoyl-CoA | cytosol | 2.3.1.9 | - | -